# Inositol phosphate metabolism - Fluviispira sanaruensis
KEGG pathway sbf00562
Organism: Fluviispira sanaruensis (Prokaryotes > Bacteria > Bdellovibrionota > Fluviispira)
The steps and any description are KEGG's general ones. This genome's genes are matched to them by orthology.
Class: Metabolism > Carbohydrate metabolism

## Reactions
1D-myo-Inositol 3-phosphate => myo-Inositol. 1D-myo-Inositol 3-phosphate + H2O <=> myo-Inositol + Orthophosphate (R01187, EC 3.1.3.25). Catalysed by myo-inositol-1(or 4)-monophosphatase: JCM31447_22400.
1-Phosphatidyl-D-myo-inositol => Inositol 1-phosphate. 1-Phosphatidyl-D-myo-inositol + H2O <=> Inositol 1-phosphate + 1,2-Diacyl-sn-glycerol (R03332, EC 4.6.1.13). Catalysed by 1-phosphatidylinositol phosphodiesterase: JCM31447_15090.
Inositol 1-phosphate => myo-Inositol. Inositol 1-phosphate + H2O <=> myo-Inositol + Orthophosphate (R01185, EC 3.1.3.25). Catalysed by myo-inositol-1(or 4)-monophosphatase: JCM31447_22400.
3-Oxopropanoate => Acetyl-CoA. 3-Oxopropanoate + CoA + NAD+ <=> Acetyl-CoA + CO2 + NADH + H+ (R00705, EC 1.2.1.18, 1.2.1.27). Catalysed by malonate-semialdehyde dehydrogenase (acetylating) / methylmalonate-semialdehyde dehydrogenase: JCM31447_18360.
3-Oxopropanoate => Acetyl-CoA. 3-Oxopropanoate + CoA + NADP+ <=> Acetyl-CoA + CO2 + NADPH + H+ (R00706, EC 1.2.1.18). Catalysed by malonate-semialdehyde dehydrogenase (acetylating) / methylmalonate-semialdehyde dehydrogenase: JCM31447_18360.
Glycerone phosphate => D-Glyceraldehyde 3-phosphate. D-Glyceraldehyde 3-phosphate <=> Glycerone phosphate (R01015, EC 5.3.1.1). Catalysed by triosephosphate isomerase (TIM): JCM31447_19900.
myo-Inositol 4-phosphate => myo-Inositol. myo-Inositol 4-phosphate + H2O <=> myo-Inositol + Orthophosphate (R01186, EC 3.1.3.25). Catalysed by myo-inositol-1(or 4)-monophosphatase: JCM31447_22400.
